Pyridoxal phosphate biosynthesis in Roseibium aggregatum RMAR6-6

Genome GCF_001999245.1 (Alphaproteobacteria); 6 of 8 orthologous groups present.

- PdxB, 4-phosphoerythronate dehydrogenase (COG1052; EC 1.1.1.290): B0E33_RS03280 (WP_077290412.1, 317 aa), B0E33_RS12255 (WP_023002454.1, 328 aa), B0E33_RS28820 (WP_077294005.1, 345 aa)
- dxs, Deoxyxylulose-5-phosphate synthase (COG1154; EC 2.2.1.7): B0E33_RS05585 (WP_055658032.1, 653 aa)
- pdxA, 4-hydroxy-L-threonine phosphate dehydrogenase PdxA (COG1995; EC 1.1.1.262): B0E33_RS00625 (WP_077290109.1, 339 aa), B0E33_RS22885 (WP_077292524.1, 340 aa)
- pdxJ, Pyridoxine 5'-phosphate synthase PdxJ (COG0854; EC 2.6.99.2): B0E33_RS21600 (WP_077292396.1, 249 aa)
- pdxK, Pyridoxal/pyridoxine/pyridoxamine kinase (COG2240; EC 2.7.1.35): B0E33_RS13800 (WP_077291509.1, 298 aa)
- pdxH, Pyridoxine/pyridoxamine 5'-phosphate oxidase (COG0259; EC 1.4.3.5): B0E33_RS05425 (WP_031269667.1, 211 aa)
Not found in this genome: SNZ1 (COG0214), SNZ2 (COG0311)
